Amino acid metabolism > amino acid degradation > branched-chain amino acids > branched-chain alpha-keto acid dehydrogenase complex > E1 2-oxoisovalerate dehydrogenase subcomplex > subunit alpha
Glycine max, MapMan bin assignment (MapMan store resource 533)

Identifier: 4.6.7.2.1.1
Parent bin: Amino acid metabolism > amino acid degradation > branched-chain amino acids > branched-chain alpha-keto acid dehydrogenase complex > E1 2-oxoisovalerate dehydrogenase subcomplex

Genes assigned to this bin (3):
- LOC100796766 (2-oxoisovalerate dehydrogenase subunit alpha 2, mitochondrial)
- LOC100789693 (2-oxoisovalerate dehydrogenase subunit alpha 2, mitochondrial)
- LOC100779198 (2-oxoisovalerate dehydrogenase subunit alpha 2, mitochondrial)
